A KEGG organism pathway
Organism: Eupeodes corollae (Eukaryotes > Animals > Insects > Diptera)
The steps and any description are KEGG's general ones. This genome's genes are matched to them by orthology.

[Reactions]
- UDP-alpha-D-galactose + Procollagen 5-hydroxy-L-lysine <=> UDP + 5-(D-Galactosyloxy)-L-lysine-procollagen (R03380, EC 2.4.1.50). Catalysed by collagen beta-1,O-galactosyltransferase: 129941438.
- UDP-N-acetyl-D-galactosamine + [Protein]-L-serine <=> UDP + Tn antigen (R05907, EC 2.4.1.41). Catalysed by polypeptide N-acetylgalactosaminyltransferase: 129942828, 129942829, 129943263, Pgant7 (129945503), Pgant35A (129947814), Pgant2 (129949149), Pgant1 (129950503), Pgant3 (129951812), Pgant5 (129952853), Pgant9 (129953843).
- UDP-D-galactose + Tn antigen <=> UDP + Thomsen-Friedenreich antigen (R05908, EC 2.4.1.122). Catalysed by glycoprotein-N-acetylgalactosamine 3-beta-galactosyltransferase: 129953749, 129953751, 129953752.
- Dolichyl phosphate D-mannose + [Protein]-L-serine <=> Dolichyl phosphate + G13027 (R07620, EC 2.4.1.109). Catalysed by dolichyl-phosphate-mannose-protein mannosyltransferase: rt (129941300), twisted (129941903).
- UDP-D-xylose + G13051 <=> UDP + G03532 (R09290, EC 2.4.2.42). Catalysed by UDP-D-xylose:beta-D-glucoside alpha-1,3-D-xylosyltransferase: shams (129938933).
- GDP-L-fucose + [Protein]-L-serine <=> GDP + G13052 (R09295, EC 2.4.1.221). Catalysed by peptide-O-fucosyltransferase: 129938983, 129948259.
- UDP-N-acetyl-D-glucosamine + G13052 <=> UDP + G13053 (R09296, EC 2.4.1.222). Catalysed by fringe: 129944346.
- UDP-N-acetyl-D-glucosamine + [Protein]-L-serine <=> UDP + G12573 (R09304, EC 2.4.1.255). Catalysed by protein O-GlcNAc transferase: sxc (129950031); EGF domain-specific O-GlcNAc transferase: Eogt (129952904).
- UDP-D-glucose + [Protein]-L-serine <=> UDP + G13051 (R09315, EC 2.4.1.376). Catalysed by EGF-domain serine glucosyl/xylosyltransferase: 129938667.
- UDP-D-glucose + G13052 <=> UDP + G10981 (R09316, EC 2.4.1.-). Catalysed by UDP-glucose:O-linked fucose beta-1,3-glucosyltransferase: 129949224.
- UDP-D-glucuronate + Thomsen-Friedenreich antigen <=> UDP + Glucuronylated core 1 glycans (linear) (R12482, EC 2.4.1.135). Catalysed by beta-1,3-glucuronyltransferase P: 129942927.
- UDP-D-xylose + G03532 <=> UDP + G10913 (R12637, EC 2.4.2.62). Catalysed by xylosyl alpha-1,3-xylosyltransferase: 129952564.

[Other genes on the map]
- FucTB (129940834): alpha-(1,3)-fucosyltransferase B [K09669; EC 2.4.1.221]

Name of this pathway: Other types of O-glycan biosynthesis - Eupeodes corollae
KEGG pathway ecoe00514
Class: Metabolism > Glycan biosynthesis and metabolism
